A KEGG organism pathway
Organism: Halorubrum xinjiangense MBLA0028
Derived from the reference map by orthology, which does not show that the pathway is active here.
Only part of this genome's gene assignments is listed here.

[Reactions]
* L-Aspartate => beta-Alanine. L-Aspartate <=> beta-Alanine + CO2 (R00489, EC 4.1.1.11). Catalysed by tyrosine decarboxylase / aspartate 1-decarboxylase: mfnA (ACOZ35_15840).

The pathway described above: Pantothenate and CoA biosynthesis - Halorubrum xinjiangense MBLA0028
KEGG pathway hxj00770
Class: Metabolism > Metabolism of cofactors and vitamins
